Organism: Copsychus sechellarum. Proteins placed by automatic annotation (unreviewed entries).

Sub-pathway: betaine aldehyde from choline (cytochrome c reductase route)
Step 1 of 1: choline dehydrogenase (EC 1.1.99.1). Genes: Chdh (COPSEC_R07152, A0A851VEW0)
  choline + A = betaine aldehyde + AH2 [RHEA:17433]

Pathway: betaine biosynthesis via choline pathway (amine and polyamine biosynthesis) in Copsychus sechellarum.
